One subsystem of Aliivibrio_sp__A10_bc56__testmultiplegenomes_RAST_fbamodel_SEED_model (TheMEMOLab/SalmonMicrobialGenomeAtlas_SMGA), a genome-scale metabolic model of Aliivibrio sp.: 8 reactions and 11 genes.
The model file names no subsystems; reactions are grouped by the subsystem or pathway that their identifiers have in BiGG, VMH, KEGG or MetaCyc, so a group may be only a fragment of its pathway.

1. 3 oxo glutaryl acp methyl ester synthase
   Malonyl-acyl-carrierprotein- + Malonyl-acp-methyl-ester <-> CO2 + ACP + 3-Ketoglutaryl-ACP-methyl-ester  (cytosol_0)
   Genes: Aliivibrio_sp._A10_bc56__testmultiplegenomes.RAST.CDS.191 or Aliivibrio_sp._A10_bc56__testmultiplegenomes.RAST.CDS.1938 or Aliivibrio_sp._A10_bc56__testmultiplegenomes.RAST.CDS.227 or Aliivibrio_sp._A10_bc56__testmultiplegenomes.RAST.CDS.1935 or Aliivibrio_sp._A10_bc56__testmultiplegenomes.RAST.CDS.1922

2. 3-oxo-glutaryl-[acp] methyl ester reductase, EC 1.1.1.100
   NADPH + H+ + 3-Ketoglutaryl-ACP-methyl-ester <-> NADP + 3-Hydroxyglutaryl-ACP-methyl-ester  (cytosol_0)
   Genes: Aliivibrio_sp._A10_bc56__testmultiplegenomes.RAST.CDS.1937 or Aliivibrio_sp._A10_bc56__testmultiplegenomes.RAST.CDS.229

3. RXN-11477, EC 4.2.1.59
   3-Hydroxyglutaryl-ACP-methyl-ester -> H2O + Enoylglutaryl-ACP-methyl-esters  (cytosol_0)
   Genes: Aliivibrio_sp._A10_bc56__testmultiplegenomes.RAST.CDS.455

4. RXN-11478, EC 1.3.1.10
   NADPH + H+ + Enoylglutaryl-ACP-methyl-esters <-> NADP + Glutaryl-ACP-methyl-esters  (cytosol_0)
   Genes: Aliivibrio_sp._A10_bc56__testmultiplegenomes.RAST.CDS.1973 or Aliivibrio_sp._A10_bc56__testmultiplegenomes.RAST.CDS.1974

5. RXN-11479, EC 2.3.1.41
   Malonyl-acyl-carrierprotein- + Glutaryl-ACP-methyl-esters -> CO2 + ACP + 3-Ketopimeloyl-ACP-methyl-esters  (cytosol_0)
   Genes: Aliivibrio_sp._A10_bc56__testmultiplegenomes.RAST.CDS.191 or Aliivibrio_sp._A10_bc56__testmultiplegenomes.RAST.CDS.1935 or Aliivibrio_sp._A10_bc56__testmultiplegenomes.RAST.CDS.1922 or Aliivibrio_sp._A10_bc56__testmultiplegenomes.RAST.CDS.1938

6. 3-oxo-pimeloyl-[acp] methyl ester reductase, EC 1.1.1.100
   NADPH + H+ + 3-Ketopimeloyl-ACP-methyl-esters <-> NADP + 3-hydroxypimeloyl-ACP-methyl-esters  (cytosol_0)
   Genes: Aliivibrio_sp._A10_bc56__testmultiplegenomes.RAST.CDS.1937 or Aliivibrio_sp._A10_bc56__testmultiplegenomes.RAST.CDS.229

7. RXN-11481, EC 4.2.1.59
   3-hydroxypimeloyl-ACP-methyl-esters -> H2O + Enoylpimeloyl-ACP-methyl-esters  (cytosol_0)
   Genes: Aliivibrio_sp._A10_bc56__testmultiplegenomes.RAST.CDS.455

8. biotin synthase, EC 2.8.1.6
   2 S-Adenosyl-L-methionine + L-Cysteine + Dethiobiotin -> L-Alanine + 2 L-Methionine + BIOT + 2 5'-Deoxyadenosine  (cytosol_0)
   Genes: Aliivibrio_sp._A10_bc56__testmultiplegenomes.RAST.CDS.3646

Subsystem: biotin biosynthesis I